Pathway: Biosynthesis of vancomycin group antibiotics - Coriobacterium glomerans
KEGG pathway cgo01055
Organism: Coriobacterium glomerans (Prokaryotes > Bacteria > Actinomycetota > Coriobacterium)
Genes are placed on KEGG's reference pathway by orthology. The organism may not use every step.
Only part of this genome's gene assignments is listed here.
Class: Metabolism > Metabolism of terpenoids and polyketides

[Reactions]
  dTDP-glucose => dTDP-4-oxo-6-deoxy-D-glucose. dTDP-glucose <=> dTDP-4-oxo-6-deoxy-D-glucose + H2O (R06513, EC 4.2.1.46). Catalysed by dTDP-glucose 4,6-dehydratase: Corgl_1116.
